Pathway: Autophagy - animal - Pteronotus mesoamericanus (Parnell's mustached bat)
KEGG pathway ppam04140
Organism: Pteronotus mesoamericanus (Parnell's mustached bat) (Eukaryotes > Animals > Mammals > Chiroptera)
Derived from the reference map by orthology, which does not show that the pathway is active here.
Class: Cellular Processes > Transport and catabolism

Autophagy (or macroautophagy) is a cellular catabolic pathway involving in protein degradation, organelle turnover, and non-selective breakdown of cytoplasmic components, which is evolutionarily conserved among eukaryotes and exquisitely regulated. This progress initiates with production of the autophagosome, a double-membrane intracellular structure of reticular origin that engulfs cytoplasmic contents and ultimately fuses with lysosomes for cargo degradation. Autophagy is regulated in response to extra- or intracellular stress and signals such as starvation, growth factor deprivation and ER stress. Constitutive level of autophagy plays an important role in cellular homeostasis and maintains quality control of essential cellular components.

## Interactions and regulation (reference wiring, genes placed by orthology)
Key: -> activation, -| inhibition, => induced expression, =| repressed expression, --- binding, -+- dissociation, ..> indirect effect, -/- lost interaction, ... state change.
the complex of IGF1R + INS -> IRS1/IRS2/IRS4
the complex of IGF1R + INS -> HRAS group (HRAS, KRAS, NRAS, MRAS, RRAS, RRAS2) (indirect effect)
IRS1/IRS2/IRS4 -> PIK3CD group (PIK3CD, PIK3CA, PIK3CB, PIK3R3, PIK3R1, PIK3R2)
PIK3CD group -> Phosphatidylinositol-3,4,5-trisphosphate (phosphorylation)
Phosphatidylinositol-3,4,5-trisphosphate -> PDPK1
PDPK1 -> AKT1/AKT3/AKT2 (phosphorylation)
AKT1/AKT3/AKT2 -| the complex of TSC2 + TSC1 (phosphorylation)
the complex of TSC2 + TSC1 -| RHEB
RHEB -> the complex of RPTOR + DEPTOR + MTOR + AKT1S1 + MLST8
the complex of RPTOR + DEPTOR + MTOR + AKT1S1 + MLST8 -> IGBP1/129073777 [IGBP1]; RPS6KB2/RPS6KB1
the complex of RPTOR + DEPTOR + MTOR + AKT1S1 + MLST8 -| ULK1/ULK2; ATG13 (phosphorylation)
RPS6KB2/RPS6KB1 -| IRS1/IRS2/IRS4 (indirect effect)
IGBP1/129073777 [IGBP1] -> PPP2CB/PPP2CA
PPP2CB/PPP2CA -| ULK1/ULK2 (dephosphorylation)
ULK1/ULK2 -> ATG2B/ATG2A; RB1CC1; ATG13; BECN2/BECN1; AMBRA1; SMCR8 (phosphorylation)
ULK1/ULK2 -> ATG14
ULK1/ULK2 --- ATG101
ATG13 -> ATG9A/ATG9B; ATG14; VMP1
ATG13 --- RB1CC1; ATG101
RB1CC1 -> ATG16L1/ATG16L2
VMP1 -> BECN2/BECN1
BECN2/BECN1 -> NRBF2; PIK3C3
NRBF2 -> PIK3C3
PIK3C3 -> 1-Phosphatidyl-D-myo-inositol (phosphorylation)
ATG14 -> NRBF2
ATG14 --- BECN2/BECN1
ATG2B/ATG2A --- WIPI2 group (WIPI2, WIPI1, WDR45, WDR45B)
WIPI2 group -> ATG16L1/ATG16L2
AMBRA1 -> BECN2/BECN1 (phosphorylation)
AMBRA1 -> TRAF6
TRAF6 -> ULK1/ULK2 (ubiquitination)
HRAS group -> PDPK1 (indirect effect)
HRAS group -> RAF1
RAF1 -> MAP2K1/MAP2K2 (phosphorylation)
MAP2K1/MAP2K2 -> MAPK3/MAPK1 (phosphorylation)
MAPK3/MAPK1 -> the complex of TSC2 + TSC1 (phosphorylation)
PTEN -| Phosphatidylinositol-3,4,5-trisphosphate (dephosphorylation)
DEPTOR -| MTOR
the complex of TBK1 + TANK -> SMCR8 (phosphorylation)
the complex of C9orf72 + WDR41 + SMCR8 -> RAB8A/RAB39B
RAB8A/RAB39B --- GDP
RAB8A/RAB39B --- GTP
RAB8A/RAB39B -> SQSTM1
RAB1A -> C9orf72
C9orf72 --- ULK1/ULK2; ATG13; RB1CC1
HIF1A -> DDIT4; BNIP3 (indirect effect)
BNIP3 -| RHEB; the complex of BCL2 + BCL2L1
the complex of BCL2 + BCL2L1 -| BECN2/BECN1
DDIT4 -> the complex of TSC2 + TSC1
PRKCD -> MAPK9/MAPK8/MAPK10
MAPK9/MAPK8/MAPK10 -| the complex of BCL2 + BCL2L1 (phosphorylation)
the complex of RRAGB/RRAGA/129078361 [RRAGA_B] + RRAGD/RRAGC -> the complex of RPTOR + DEPTOR + MTOR + AKT1S1 + MLST8
MLST8 --- MTOR
129073753 [STK11]/129073757 [STK11] -> PRKAA2/PRKAA1 (phosphorylation)
PRKAA2/PRKAA1 -> the complex of TSC2 + TSC1 (phosphorylation)
PRKAA2/PRKAA1 -| RPTOR (phosphorylation)
RPTOR --- MTOR
CAMKK2 -> PRKAA2/PRKAA1 (phosphorylation)
MAP3K7 -> PRKAA2/PRKAA1 (phosphorylation)
PRKACA/PRKACB -| PRKAA2/PRKAA1; ULK1/ULK2; ATG13; GABARAP group (GABARAP, GABARAPL2, GABARAPL1, MAP1LC3A, MAP1LC3C, MAP1LC3B, 129084168 [MAP1LC]) (phosphorylation)
PRKACA/PRKACB -> AKT1S1 (phosphorylation)
AKT1S1 -| MTOR; RPTOR
ITPR1 -| BECN2/BECN1
TP53INP2 -> VMP1; GABARAP group
STX17 -> ATG14
SUPT20H/129076866 [SUPT20H]/129076867 [SUPT20H] -> ATG9A/ATG9B
SH3GLB1 -> UVRAG; ATG9A/ATG9B
UVRAG -| ATG14 (indirect effect)
UVRAG -> RUBCN; BECN2/BECN1
RUBCN -| PIK3C3 (indirect effect)
ERN1 -> MAPK9/MAPK8/MAPK10 (indirect effect)
EIF2AK3 phosphorylates EIF2S1
EIF2AK4 phosphorylates EIF2S1
DAPK2/DAPK3/DAPK1 -> BECN2/BECN1 (phosphorylation)
BAD -| the complex of BCL2 + BCL2L1
HMGB1 group (HMGB1, 129067066 [HMGB1], 129067575 [HMGB1], 129078571 [HMGB1], 129083057 [HMGB1]) -> BECN2/BECN1
PIK3R4 -> PIK3C3
MTMR4/MTMR3 -| 1-Phosphatidyl-1D-myo-inositol 3-phosphate (dephosphorylation)
1-Phosphatidyl-1D-myo-inositol 3-phosphate -> WIPI2 group; ZFYVE1
MTMR14 -| 1-Phosphatidyl-1D-myo-inositol 3-phosphate (dephosphorylation)
ATG7 -> ATG12; GABARAP group
ATG12 --- ATG5
ATG10 -> ATG12
ATG16L1/ATG16L2 --- the complex of ATG5 + ATG12
RAB33B -> ATG16L1/ATG16L2
the complex of ATG12 + ATG5 + ATG16L1/ATG16L2 -> ATG3
the complex of ATG12 + ATG5 + ATG16L1/ATG16L2 -> GABARAP group (indirect effect)
ATG3 -> GABARAP group
PRKCQ -> GABARAP group (indirect effect)
ATG4D group (ATG4D, ATG4B, ATG4C, ATG4A) -> GABARAP group
CFLAR -| ATG3
Phosphatidylethanolamine --- GABARAP group
GABARAP group --- SQSTM1 group (SQSTM1, NBR1, CALCOCO2, TAX1BP1, WDFY3)
SQSTM1 group --- UBA52 group (UBA52, RPS27A, UBB, UBC, 129064336 [RP-L40e], 129071299 [RP-L40e], 129075535 [RP-L40e], 129076160 [RP-L40e], 129076768 [RP-L40e], 129084707 [RP-L40e], 129088062 [RP-L40e], 129066831 [RP-S27Ae], 129067544 [RP-S27Ae], 129069454 [RP-S27Ae], 129088211 [RP-S27Ae])
STX17 --- SNAP29
SNAP29 --- VAMP8
YKT6 --- SNAP29
SNAP29 --- STX7
GABARAP group --- EPG5; PLEKHM1; VPS11 group (VPS11, VPS16, VPS18, VPS33A, VPS39, VPS41); BIRC6; GORASP2/GORASP1
EPG5 --- RAB7A/RAB7B
GORASP2/GORASP1 --- LAMP1/LAMP2
VPS11 group --- RAB7A/RAB7B
PLEKHM1 --- RAB7A/RAB7B

## Genes
IGF1R (129061268): insulin-like growth factor 1 receptor isoform X1 [K05087; EC 2.7.10.1]
ATG4D (129061531): cysteine protease ATG4D [K08342; EC 3.4.22.-]
PRKACA (129061554): cAMP-dependent protein kinase catalytic subunit alpha [K04345; EC 2.7.11.11]
GORASP2 (129061609): Golgi reassembly-stacking protein 2 isoform X1 [K26797]
TANK (129061862): TRAF family member-associated NF-kappa-B activator isoform X1 [K12650]
RAB33B (129062220): ras-related protein Rab-33B [K07920]
RAB7B (129062456): ras-related protein Rab-7b [K07898]
TAX1BP1 (129062859): tax1-binding protein 1 [K21347]
VPS41 (129063121): vacuolar protein sorting-associated protein 41 homolog isoform X1 [K20184]
NRAS (129063946): GTPase NRas [K07828]
MAP2K1 (129064157): dual specificity mitogen-activated protein kinase kinase 1 [K04368; EC 2.7.12.2]
DAPK2 (129064188): death-associated protein kinase 2 isoform X1 [K08803; EC 2.7.11.1]
VPS39 (129064331): vam6/Vps39-like protein isoform X1 [K20183]
129064336: ubiquitin-60S ribosomal protein L40-like [K02927]
VPS18 (129064345): vacuolar protein sorting-associated protein 18 homolog [K20181]
EIF2AK4 (129064361): eIF-2-alpha kinase GCN2 isoform X1 [K16196; EC 2.7.11.1]
RRAGB (129064607): ras-related GTP-binding protein B isoform X1 [K16185]
LAMP1 (129064756): lysosome-associated membrane glycoprotein 1 isoform X1 [K06528]
PPP2CB (129064836): serine/threonine-protein phosphatase 2A catalytic subunit beta isoform [K04382; EC 3.1.3.16]
SQSTM1 (129065002): sequestosome-1 isoform X1 [K14381]
MAPK9 (129065007): mitogen-activated protein kinase 9 isoform X1 [K04440; EC 2.7.11.24]
WDR45 (129065204): WD repeat domain phosphoinositide-interacting protein 4 isoform X1 [K22991]
LAMP2 (129065422): lysosome-associated membrane glycoprotein 2 isoform X1 [K06528]
PRKACB (129065641): cAMP-dependent protein kinase catalytic subunit beta isoform X1 [K04345; EC 2.7.11.11]
SH3GLB1 (129065657): endophilin-B1 [K11248]
ATG2B (129065791): autophagy-related protein 2 homolog B isoform X1 [K17906]
ZFYVE1 (129065918): zinc finger FYVE domain-containing protein 1 isoform X1 [K17603]
EIF2S1 (129065952): eukaryotic translation initiation factor 2 subunit 1 [K03237]
HIF1A (129065977): hypoxia-inducible factor 1-alpha [K08268]
ATG14 (129066012): beclin 1-associated autophagy-related key regulator [K17889]
AKT1 (129066231): RAC-alpha serine/threonine-protein kinase [K04456; EC 2.7.11.1]
BIRC6 (129066482): baculoviral IAP repeat-containing protein 6 isoform X1 [K10586; EC 2.3.2.23]
PPP2CA (129066683): serine/threonine-protein phosphatase 2A catalytic subunit alpha isoform [K04382; EC 3.1.3.16]
129066831: ubiquitin-40S ribosomal protein S27a-like [K02977]
129067066: high mobility group protein B1-like [K10802]
129067544: ubiquitin-40S ribosomal protein S27a-like [K02977]
129067575: high mobility group protein B1-like [K10802]
RRAGD (129067632): ras-related GTP-binding protein D [K16186]
MAP3K7 (129067639): mitogen-activated protein kinase kinase kinase 7 isoform X1 [K04427; EC 2.7.11.25]
ATG5 (129067670): autophagy protein 5 [K08339]
STX7 (129067781): syntaxin-7 isoform X1 [K08488]
ATG4B (129068260): cysteine protease ATG4B [K08342; EC 3.4.22.-]
CTSD (129068493): cathepsin D [K01379; EC 3.4.23.5]
INS (129068502): insulin [K04526]
RPS6KB2 (129068535): ribosomal protein S6 kinase beta-2 isoform X1 [K04688; EC 2.7.11.1]
ATG2A (129068593): autophagy-related protein 2 homolog A [K17906]
BAD (129068612): bcl2-associated agonist of cell death [K02158]
SMCR8 (129068762): guanine nucleotide exchange protein SMCR8 [K23611]
ULK2 (129068766): serine/threonine-protein kinase ULK2 isoform X1 [K08269; EC 2.7.11.1]
UBB (129068786): polyubiquitin-B [K08770]
YKT6 (129068865): synaptobrevin homolog YKT6 [K08516]
ATG16L1 (129068920): autophagy-related protein 16-1 isoform X1 [K17890]
WIPI2 (129069262): WD repeat domain phosphoinositide-interacting protein 2 isoform X1 [K17908]
RRAGC (129069326): ras-related GTP-binding protein C isoform X1 [K16186]
PIK3R3 (129069407): phosphatidylinositol 3-kinase regulatory subunit gamma isoform X1 [K02649]
129069454: LOW QUALITY PROTEIN: ubiquitin-40S ribosomal protein S27a-like [K02977]
RAB39B (129069554): ras-related protein Rab-39B [K07925]
MAPK8 (129069687): mitogen-activated protein kinase 8 isoform X1 [K04440; EC 2.7.11.24]
PTEN (129069750): phosphatidylinositol 3,4,5-trisphosphate 3-phosphatase and dual-specificity protein phosphatase PTEN [K01110; EC 3.1.3.16, 3.1.3.48, 3.1.3.67]
DDIT4 (129069901): DNA damage-inducible transcript 4 protein [K08270]
NRBF2 (129069959): nuclear receptor-binding factor 2 isoform X1 [K21246]
ERN1 (129070208): serine/threonine-protein kinase/endoribonuclease IRE1 isoform X1 [K08852; EC 2.7.11.1, 3.1.26.-]
WIPI1 (129070236): WD repeat domain phosphoinositide-interacting protein 1 [K17908]
PRKAA2 (129070681): 5'-AMP-activated protein kinase catalytic subunit alpha-2 isoform X1 [K07198; EC 2.7.11.31]
TP53INP2 (129070755): tumor protein p53-inducible nuclear protein 2 [K21247]
MAP1LC3A (129070757): microtubule-associated proteins 1A/1B light chain 3A [K10435]
BCL2L1 (129070790): bcl-2-like protein 1 isoform X1 [K04570]
VPS16 (129070809): vacuolar protein sorting-associated protein 16 homolog [K20180]
ATG4C (129070919): cysteine protease ATG4C isoform X1 [K08342; EC 3.4.22.-]
IGBP1 (129071128): immunoglobulin-binding protein 1 [K17606]
IRS2 (129071212): insulin receptor substrate 2 isoform X1 [K07187]
129071299: ubiquitin-like [K02927]
RPS6KB1 (129071563): ribosomal protein S6 kinase beta-1 isoform X1 [K04688; EC 2.7.11.1]
VMP1 (129071567): vacuole membrane protein 1 [K21248]
RUBCN (129071807): run domain Beclin-1-interacting and cysteine-rich domain-containing protein isoform X1 [K19330]
RPS27A (129072049): ubiquitin-40S ribosomal protein S27a [K02977]
GABARAP (129072324): gamma-aminobutyric acid receptor-associated protein [K08341]
CTSB (129072553): cathepsin B [K01363; EC 3.4.22.1]
ATG16L2 (129072623): protein Atg16l2 [K20868]
UVRAG (129072762): UV radiation resistance-associated gene protein isoform X1 [K21249]
BECN2 (129072892): beclin-2 [K08334]
AKT3 (129073033): RAC-gamma serine/threonine-protein kinase [K04456; EC 2.7.11.1]
MAP1LC3C (129073096): microtubule-associated proteins 1A/1B light chain 3C [K10435]
HRAS (129073113): GTPase HRas isoform X1 [K02833]
HMGB1 (129073482): high mobility group protein B1 [K10802]
ATG3 (129073678): ubiquitin-like-conjugating enzyme ATG3 [K08343]
129073753: serine/threonine-protein kinase 11 [K07298; EC 2.7.11.1]
129073757: serine/threonine-protein kinase 11 [K07298; EC 2.7.11.1]
129073777: immunoglobulin-binding protein 1-like [K17606]
VAMP8 (129073960): vesicle-associated membrane protein 8 [K08512]
DAPK3 (129074291): death-associated protein kinase 3 [K08803; EC 2.7.11.1]
PIK3R1 (129074590): phosphatidylinositol 3-kinase regulatory subunit alpha isoform X1 [K02649]
WDR41 (129074630): WD repeat-containing protein 41 [K23610]
ATG10 (129074658): ubiquitin-like-conjugating enzyme ATG10 isoform X1 [K17888]
UBA52 (129074851): ubiquitin-60S ribosomal protein L40 [K02927]
RAB8A (129074944): ras-related protein Rab-8A [K07901]
PIK3R2 (129074969): phosphatidylinositol 3-kinase regulatory subunit beta [K02649]
GABARAPL2 (129075184): gamma-aminobutyric acid receptor-associated protein-like 2 [K08341]
129075535: LOW QUALITY PROTEIN: ubiquitin-60S ribosomal protein L40-like [K02927]
MTOR (129075656): serine/threonine-protein kinase mTOR [K07203; EC 2.7.11.1]
PIK3CD (129075675): phosphatidylinositol 4,5-bisphosphate 3-kinase catalytic subunit delta isoform isoform X1 [K00922; EC 2.7.1.153]
TBK1 (129075846): serine/threonine-protein kinase TBK1 [K05410; EC 2.7.11.10]
129076160: ubiquitin-60S ribosomal protein L40-like isoform X1 [K02927]
ATG4A (129076189): cysteine protease ATG4A isoform X1 [K08342; EC 3.4.22.-]
IRS4 (129076254): insulin receptor substrate 4 [K17446]
PIK3CA (129076577): phosphatidylinositol 4,5-bisphosphate 3-kinase catalytic subunit alpha isoform [K00922; EC 2.7.1.153]
AKT2 (129076641): RAC-beta serine/threonine-protein kinase [K04456; EC 2.7.11.1]
129076768: LOW QUALITY PROTEIN: ubiquitin-60S ribosomal protein L40-like [K02927]
129076820: LOW QUALITY PROTEIN: procathepsin L-like [K01365; EC 3.4.22.15]
129076866: transcription factor SPT20 homolog [K21245]
129076867: transcription factor SPT20 homolog [K21245]
MAPK3 (129078069): mitogen-activated protein kinase 3 [K04371; EC 2.7.11.24]
MAP2K2 (129078155): dual specificity mitogen-activated protein kinase kinase 2 [K04369; EC 2.7.12.2]
DAPK1 (129078223): death-associated protein kinase 1 [K08803; EC 2.7.11.1]
RRAGA (129078342): ras-related GTP-binding protein A [K16185]
129078361: Ras-related GTP-binding protein A/B [K16185]
CTSL (129078478): LOW QUALITY PROTEIN: procathepsin L [K01365; EC 3.4.22.15]
129078571: high mobility group protein B1-like [K10802]
PIK3C3 (129078690): phosphatidylinositol 3-kinase catalytic subunit type 3 isoform X1 [K00914; EC 2.7.1.137]
EPG5 (129078695): ectopic P granules protein 5 homolog isoform X1 [K23883]
BCL2 (129078764): apoptosis regulator Bcl-2 isoform X1 [K02161]
PRKAA1 (129079006): 5'-AMP-activated protein kinase catalytic subunit alpha-1 [K07198; EC 2.7.11.31]
TSC1 (129079187): hamartin isoform X1 [K07206]
STX17 (129079393): syntaxin-17 [K08491]
BNIP3 (129079764): BCL2/adenovirus E1B 19 kDa protein-interacting protein 3 [K15464]
CALCOCO2 (129080111): calcium-binding and coiled-coil domain-containing protein 2 [K21348]
MTMR4 (129080179): myotubularin-related protein 4 isoform X1 [K18082; EC 3.1.3.48, 3.1.3.64, 3.1.3.95]
IRS1 (129080305): insulin receptor substrate 1 [K16172]
ATG9A (129080333): autophagy-related protein 9A isoform X1 [K17907]
CFLAR (129080428): CASP8 and FADD-like apoptosis regulator isoform X1 [K04724]
TRAF6 (129080456): TNF receptor-associated factor 6 [K03175; EC 2.3.2.27]
RRAS2 (129080543): ras-related protein R-Ras2 [K07830]
SUPT20H (129080977): transcription factor SPT20 homolog isoform X1 [K21245]
RAB1A (129081340): ras-related protein Rab-1A [K07874]
ATG13 (129081446): autophagy-related protein 13 isoform X1 [K08331]
AMBRA1 (129081447): activating molecule in BECN1-regulated autophagy protein 1 isoform X1 [K17985]
RAB7A (129081803): ras-related protein Rab-7a [K07897; EC 3.6.5.2]
129082206: LOW QUALITY PROTEIN: procathepsin L-like [K01365; EC 3.4.22.15]
129082301: procathepsin L-like isoform X1 [K01365; EC 3.4.22.15]
C9orf72 (129082349): guanine nucleotide exchange factor C9orf72 homolog [K23609]
129082379: procathepsin L [K01365; EC 3.4.22.15]
RRAS (129082806): ras-related protein R-Ras [K07829]
AKT1S1 (129082947): proline-rich AKT1 substrate 1 isoform X1 [K16184]
129083057: high mobility group protein B1-like [K10802]
MAP1LC3B (129083136): microtubule-associated proteins 1A/1B light chain 3B [K10435]
TSC2 (129083598): tuberin isoform X1 [K07207]
MLST8 (129083602): target of rapamycin complex subunit LST8 isoform X1 [K08266]
PDPK1 (129083615): 3-phosphoinositide-dependent protein kinase 1 isoform X1 [K06276; EC 2.7.11.1]
ATG12 (129083891): ubiquitin-like protein ATG12 [K08336]
129084168: microtubule-associated protein 1 light chain [K10435]
DEPTOR (129084300): DEP domain-containing mTOR-interacting protein [K20402]
ATG101 (129084586): autophagy-related protein 101 [K19730]
129084707: ubiquitin-like [K02927]
KRAS (129084969): GTPase KRas isoform X1 [K07827]
GABARAPL1 (129085023): gamma-aminobutyric acid receptor-associated protein-like 1 [K08341]
MAPK10 (129085376): mitogen-activated protein kinase 10 isoform X1 [K04440; EC 2.7.11.24]
WDFY3 (129085380): WD repeat and FYVE domain-containing protein 3 isoform X1 [K22262]
EIF2AK3 (129085559): LOW QUALITY PROTEIN: eukaryotic translation initiation factor 2-alpha kinase 3 [K08860; EC 2.7.11.1]
VPS11 (129085950): vacuolar protein sorting-associated protein 11 homolog isoform X1 [K20179]
MAPK1 (129086248): mitogen-activated protein kinase 1 [K04371; EC 2.7.11.24]
SNAP29 (129086369): synaptosomal-associated protein 29 [K08509]
PLEKHM1 (129086420): pleckstrin homology domain-containing family M member 1 [K23282]
WDR45B (129086443): WD repeat domain phosphoinositide-interacting protein 3 isoform X1 [K22991]
RPTOR (129086631): regulatory-associated protein of mTOR [K07204]
ATG9B (129086737): autophagy-related protein 9B [K17907]
RHEB (129086755): GTP-binding protein Rheb [K07208]
NBR1 (129086898): next to BRCA1 gene 1 protein isoform X1 [K17987]
BECN1 (129087026): beclin-1 [K08334]
CAMKK2 (129087112): calcium/calmodulin-dependent protein kinase kinase 2 [K07359; EC 2.7.11.17]
PRKCQ (129087139): protein kinase C theta type isoform X1 [K18052; EC 2.7.11.13]
UBC (129087151): LOW QUALITY PROTEIN: polyubiquitin-C [K08770]
VPS33A (129087164): vacuolar protein sorting-associated protein 33A isoform X1 [K20182]
MTMR3 (129087376): myotubularin-related protein 3 isoform X1 [K18082; EC 3.1.3.48, 3.1.3.64, 3.1.3.95]
ULK1 (129087425): serine/threonine-protein kinase ULK1 [K21357; EC 2.7.11.1]
ITPR1 (129087685): inositol 1,4,5-trisphosphate receptor type 1 isoform X1 [K04958]
PRKCD (129087905): protein kinase C delta type isoform X1 [K06068; EC 2.7.11.13]
RB1CC1 (129087922): RB1-inducible coiled-coil protein 1 isoform X1 [K17589]
ATG7 (129088049): ubiquitin-like modifier-activating enzyme ATG7 [K08337]
129088062: ubiquitin-60S ribosomal protein L40-like [K02927]
129088211: ubiquitin-40S ribosomal protein S27a-like [K02977]
GORASP1 (129088220): Golgi reassembly-stacking protein 1 isoform X1 [K26797]
MTMR14 (129088253): myotubularin-related protein 14 isoform X1 [K18086; EC 3.1.3.64, 3.1.3.95]
PIK3CB (129088291): phosphatidylinositol 4,5-bisphosphate 3-kinase catalytic subunit beta isoform [K00922; EC 2.7.1.153]
MRAS (129088421): ras-related protein M-Ras [K07831]
RAF1 (129088423): RAF proto-oncogene serine/threonine-protein kinase isoform X1 [K04366; EC 2.7.11.1]
PIK3R4 (129088426): phosphoinositide 3-kinase regulatory subunit 4 isoform X1 [K08333; EC 2.7.11.1]

## Compounds on the reference map, across all species
GDP; GTP; Phosphatidylethanolamine; 1-Phosphatidyl-D-myo-inositol; 1-Phosphatidyl-1D-myo-inositol 3-phosphate; Phosphatidylinositol-3,4,5-trisphosphate

## Related pathways
MAPK signaling pathway; Protein processing in endoplasmic reticulum; Lysosome; mTOR signaling pathway; AMPK signaling pathway; Insulin signaling pathway
